A KEGG organism pathway
Organism: Microvirgula aerodenitrificans (Prokaryotes > Bacteria > Betaproteobacteria > Microvirgula)
Projected from a reference pathway through KEGG orthologs, so not all of it need apply to this organism.

[Reaction sequence 1 (genes listed for only part of it)]
1) Pyruvate => (R)-2-Methylmalate. Reaction R07399. No gene is listed for this step.
2) (R)-2-Methylmalate <=> 2-Methylmaleate. (R)-2-Methylmalate <=> 2-Methylmaleate + H2O (R03896, EC 4.2.1.35). Catalysed by 3-isopropylmalate/(R)-2-methylmalate dehydratase large subunit: leuC (DAI18_11280); 3-isopropylmalate/(R)-2-methylmalate dehydratase small subunit: leuD (DAI18_11295).
3) 2-Methylmaleate <=> D-erythro-3-Methylmalate. 2-Methylmaleate + H2O <=> D-erythro-3-Methylmalate (R03898, EC 4.2.1.35). Catalysed by 3-isopropylmalate/(R)-2-methylmalate dehydratase large subunit: leuC; 3-isopropylmalate/(R)-2-methylmalate dehydratase small subunit: leuD.
4) D-erythro-3-Methylmalate <=> 2-Oxobutanoate. 2-Oxobutanoate + CO2 + NADH + H+ <=> D-erythro-3-Methylmalate + NAD+ (R00994, EC 1.1.1.85). Catalysed by 3-isopropylmalate dehydrogenase: leuB (DAI18_13590).

[Further reactions]
- Pyruvate => (S)-2-Acetolactate. (S)-2-Acetolactate + CO2 <=> 2 Pyruvate (R00226, EC 2.2.1.6). Catalysed by acetolactate synthase I/II/III large subunit: ilvB (DAI18_07610); acetolactate synthase I/III small subunit: DAI18_07605.
- Itaconate <=> Itaconyl-CoA. ATP + Itaconate + CoA <=> ADP + Orthophosphate + Itaconyl-CoA (R02404, EC 6.2.1.5). Catalysed by succinyl-CoA synthetase alpha subunit: DAI18_02665; succinyl-CoA synthetase beta subunit: DAI18_02670.

The pathway described above: C5-Branched dibasic acid metabolism - Microvirgula aerodenitrificans
KEGG pathway maer00660
Class: Metabolism > Carbohydrate metabolism
